ATG4D: predicted functional interactions
Reactome functional interaction network. Organism: Homo sapiens.

ATG4D has a predicted functional interaction (classifier score) with ATG4A (0.90), ATG4B (0.89), ATG4C (0.98), GABARAP (0.94), GABARAPL1 (0.95), GABARAPL2 (0.93), MAP1LC3B (0.89).